# Protein homeostasis > ubiquitin-proteasome system > ubiquitin-fold protein conjugation > Cullin-based ubiquitylation complexes > CUL4-DDB1 E3 ubiquitin ligase complexes > core adapter component DDB1

Organism: Arabidopsis thaliana
Source: MapMan bin assignment (PLAZA 5.0)

Genes assigned to this bin (2):
- DDB1A (damaged DNA binding protein 1A)
- DDB1B (damaged DNA binding protein 1B)

Identifier: 19.2.2.8.3.2
Parent bin: Protein homeostasis > ubiquitin-proteasome system > ubiquitin-fold protein conjugation > Cullin-based ubiquitylation complexes > CUL4-DDB1 E3 ubiquitin ligase complexes
